Reactions with no subsystem in Citrobacter braakii (part 2 of 3)
Subsystem of Citrobacter_braakii_strain_FDAARGOS_638_strain_Not_applicable_SEED_model (emmamglass/reconstructor), a genome-scale metabolic model of Citrobacter braakii. It holds 402 reactions and 290 genes.

121. 5-methyl-hexanoyl-ACP:malonyl-[acyl-carrier-protein] C-acyltransferase (decarboxylating), EC 2.3.1.0
   Malonyl-acyl-carrierprotein- + 5-methyl-hexanoyl-ACP => CO2 + ACP + 7-methyl-3-oxo-octanoyl-ACP  (cytosol_0)
   Genes: fig|57706.84.peg.3239 and fig|57706.84.peg.3235

122. 7-methyl-3-oxo-octanoyl-ACP:NADP+ oxidoreductase, EC 1.1.1.0
   NADPH + 7-methyl-3-oxo-octanoyl-ACP + H+ => NADP + 7-methyl-3-hydroxy-octanoyl-ACP  (cytosol_0)
   Genes: unknown gene

123. 7-methyl-3-hydroxy-octanoyl-ACP hydro-lyase, EC 4.2.1.0
   7-methyl-3-hydroxy-octanoyl-ACP => H2O + 7-methyl-trans-oct-2-enoyl-ACP  (cytosol_0)
   Genes: unknown gene

124. 7-methyl-trans-oct-2-enoyl-ACP:NAD+ oxidoreductase (A-specific), EC 1.3.1.0
   NADH + H+ + 7-methyl-trans-oct-2-enoyl-ACP => NAD + 7-methyl-octanoyl-ACP  (cytosol_0)
   Genes: fig|57706.84.peg.4322 or fig|57706.84.peg.3574

125. 4-methyl-hexanoyl-ACP:malonyl-[acyl-carrier-protein] C-acyltransferase (decarboxylating), EC 2.3.1.0
   Malonyl-acyl-carrierprotein- + 4-methyl-hexanoyl-ACP => CO2 + ACP + 6-methyl-3-oxo-octanoyl-ACP  (cytosol_0)
   Genes: fig|57706.84.peg.3235 and fig|57706.84.peg.3239

126. 6-methyl-3-oxo-octanoyl-ACP:NADP+ oxidoreductase, EC 1.1.1.0
   H+ + 6-methyl-3-oxo-octanoyl-ACP + NADPH => NADP + 6-methyl-3-hydroxy-octanoyl-ACP  (cytosol_0)
   Genes: unknown gene

127. 6-methyl-3-hydroxy-octanoyl-ACP hydro-lyase, EC 4.2.1.0
   6-methyl-3-hydroxy-octanoyl-ACP => 6-methyl-trans-oct-2-enoyl-ACP + H2O  (cytosol_0)
   Genes: unknown gene

128. 6-methyl-trans-oct-2-enoyl-ACP:NAD+ oxidoreductase (A-specific), EC 1.3.1.0
   NADH + H+ + 6-methyl-trans-oct-2-enoyl-ACP => NAD + 6-methyl-octanoyl-ACP  (cytosol_0)
   Genes: fig|57706.84.peg.3574 or fig|57706.84.peg.4322

129. 3-Oxooctodecanoyl-ACP:malonyl-[acyl-carrier-protein] C-acyltransferase (decarboxylating), EC 2.3.1.0
   hexadecanoyl-acp + Malonyl-acyl-carrierprotein- => CO2 + ACP + 3-Oxooctodecanoyl-ACP  (cytosol_0)
   Genes: fig|57706.84.peg.3235 and fig|57706.84.peg.3239

130. 8-methyl-nonanoyl-ACP:malonyl-[acyl-carrier-protein] C-acyltransferase (decarboxylating), EC 2.3.1.0
   Malonyl-acyl-carrierprotein- + 8-methyl-nonanoyl-ACP => CO2 + ACP + 10-methyl-3-oxo-undecanoyl-ACP  (cytosol_0)
   Genes: fig|57706.84.peg.3235 and fig|57706.84.peg.3239

131. 10-methyl-undecanoyl-ACP:malonyl-[acyl-carrier-protein] C-acyltransferase (decarboxylating), EC 2.3.1.0
   Malonyl-acyl-carrierprotein- + 10-methyl-undecanoyl-ACP => CO2 + ACP + 12-methyl-3-oxo-tridecanoyl-ACP  (cytosol_0)
   Genes: fig|57706.84.peg.3235 and fig|57706.84.peg.3239

132. 5-methyl-3-oxo-hexanoyl-ACP:NADP+ oxidoreductase, EC 1.1.1.0
   H+ + 5-methyl-3-oxo-hexanoyl-ACP + NADPH => 5-methyl-3-hydroxy-hexanoyl-ACP + NADP  (cytosol_0)
   Genes: unknown gene

133. 5-methyl-3-hydroxy-hexanoyl-ACP hydro-lyase, EC 4.2.1.0
   5-methyl-3-hydroxy-hexanoyl-ACP => 5-methyl-trans-hex-2-enoyl-ACP + H2O  (cytosol_0)
   Genes: unknown gene

134. 5-methyl-trans-hex-2-enoyl-ACP:NAD+ oxidoreductase (A-specific), EC 1.3.1.0
   NADH + H+ + 5-methyl-trans-hex-2-enoyl-ACP => NAD + 5-methyl-hexanoyl-ACP  (cytosol_0)
   Genes: fig|57706.84.peg.3574 or fig|57706.84.peg.4322

135. 4-methyl-3-oxo-hexanoyl-ACP:NADP+ oxidoreductase, EC 1.1.1.0
   H+ + 4-methyl-3-oxo-hexanoyl-ACP + NADPH => NADP + 4-methyl-3-hydroxy-hexanoyl-ACP  (cytosol_0)
   Genes: unknown gene

136. 4-methyl-3-hydroxy-hexanoyl-ACP hydro-lyase, EC 4.2.1.0
   4-methyl-3-hydroxy-hexanoyl-ACP => 4-methyl-trans-hex-2-enoyl-ACP + H2O  (cytosol_0)
   Genes: unknown gene

137. 4-methyl-trans-hex-2-enoyl-ACP:NAD+ oxidoreductase (A-specific), EC 1.3.1.0
   NADH + H+ + 4-methyl-trans-hex-2-enoyl-ACP => NAD + 4-methyl-hexanoyl-ACP  (cytosol_0)
   Genes: fig|57706.84.peg.3574 or fig|57706.84.peg.4322

138. Lysophospholipase L1 (2-acylglycerophosphotidate, n-C18:0) (periplasm), EC 3.1.1.5
   H2O + 1-octadecanoyl-sn-glycerol 3-phosphate <=> H+ + Glycerol-3-phosphate + ocdca  (cytosol_0)
   Genes: fig|57706.84.peg.1376

139. Phosphatidylglycerol synthase (n-C16:0), EC 2.7.8.5
   Glycerol-3-phosphate + CDP-1,2-dihexadecanoylglycerol <=> CMP + Phosphatidylglycerophosphate dihexadecanoyl  (cytosol_0)
   Genes: fig|57706.84.peg.4340

140. phosphatidylglycerol phosphate phosphatase (n-C16:0), EC 3.1.3.27
   H2O + Phosphatidylglycerophosphate dihexadecanoyl => Phosphate + H+ + Phosphatidylglycerol dihexadecanoyl  (cytosol_0)
   Genes: fig|57706.84.peg.2462 or fig|57706.84.peg.3562

141. Phosphatidylglycerol synthase (n-C18:1), EC 2.7.8.5
   Glycerol-3-phosphate + CDP-1,2-dioctadec-11-enoylglycerol <=> CMP + Phosphatidylglycerophosphate dioctadec-11-enoyl  (cytosol_0)
   Genes: fig|57706.84.peg.4340

142. phosphatidylglycerol phosphate phosphatase (n-C18:1), EC 3.1.3.27
   H2O + Phosphatidylglycerophosphate dioctadec-11-enoyl => Phosphate + H+ + Phosphatidylglycerol dioctadec-11-enoyl  (cytosol_0)
   Genes: fig|57706.84.peg.2462 or fig|57706.84.peg.3562

143. Lysophospholipase L2 (2-acylglycerophosphotidate, n-C18:0), EC 3.1.1.5
   H2O + 2-octadecanoyl-sn-glycerol 3-phosphate <=> 2 H+ + Glycerol-3-phosphate + ocdca  (cytosol_0)
   Genes: fig|57706.84.peg.1376

144. isohexadecanoyl-CDPdiacylglycerol:sn-glycerol-3-phosphate 3-phosphatidyltransferase, EC 2.7.8.5
   Glycerol-3-phosphate + CDP-1,2-diisohexadecanoylglycerol <=> CMP + Diisohexadecanoylphosphatidylglycerophosphate  (cytosol_0)
   Genes: fig|57706.84.peg.4340

145. isohexadecanoyl-Phosphatidylglycerophosphate phosphohydrolase, EC 3.1.3.27
   H2O + Diisohexadecanoylphosphatidylglycerophosphate => Phosphate + H+ + Diisohexadecanoylphosphatidylglycerol  (cytosol_0)
   Genes: fig|57706.84.peg.2462 or fig|57706.84.peg.3562

146. Lysophospholipase L2 (2-acylglycerophosphotidate, n-C16:1), EC 3.1.1.5
   H2O + 2-hexadec-9-enoyl-sn-glycerol 3-phosphate <=> 2 H+ + Glycerol-3-phosphate + hexadecenoate  (cytosol_0)
   Genes: fig|57706.84.peg.1376

147. glycerol-3-phosphate dehydrogenase (menaquinone-8), EC 1.1.99.5
   Glycerol-3-phosphate + Menaquinone 8 => Glycerone-phosphate + Menaquinol 8  (cytosol_0)
   Genes: fig|57706.84.peg.940 or (fig|57706.84.peg.4691 and fig|57706.84.peg.4690)

148. Glycerone phosphate phosphohydrolase (alkaline optimum), EC 3.1.3.1, 3.1.3.2
   H2O + Glycerone-phosphate => Phosphate + Glycerone  (cytosol_0)
   Genes: fig|57706.84.peg.2420

149. fumarate reductase, EC 1.3.99.1
   Fumarate + Menaquinol 8 <=> Succinate + Menaquinone 8  (cytosol_0)
   Genes: fig|57706.84.peg.2788 or (fig|57706.84.peg.1735 and unknown gene and fig|57706.84.peg.2786 and fig|57706.84.peg.1738 and fig|57706.84.peg.2787 and fig|57706.84.peg.1736) or (fig|57706.84.peg.2789 and fig|57706.84.peg.2788)

150. protoporphyrinogen oxidase (anaerobic), EC 1.3.3.4
   3 Fumarate + ProtoporphyrinogenIX <=> 3 Succinate + Protoporphyrin  (cytosol_0)
   Genes: fig|57706.84.peg.1400

151. fumarate reductase, EC 1.3.99.1
   Fumarate + 2-Demethylmenaquinol 8 <=> Succinate + 2-Demethylmenaquinone 8  (cytosol_0)
   Genes: fig|57706.84.peg.2788 or (fig|57706.84.peg.1738 and fig|57706.84.peg.2786 and unknown gene and fig|57706.84.peg.1735 and fig|57706.84.peg.1736 and fig|57706.84.peg.2787) or (fig|57706.84.peg.2789 and fig|57706.84.peg.2788)

152. quinone reductase, EC 1.6.5.2, 1.6.5.3
   NADH + H+ + 2-Demethylmenaquinone 8 => NAD + 2-Demethylmenaquinol 8  (cytosol_0)
   Genes: fig|57706.84.peg.1039 or fig|57706.84.peg.3287

153. S-adenosylmethione:2-demethylmenaquinone methyltransferase
   S-Adenosyl-L-methionine + 2-Demethylmenaquinone 8 => H+ + S-Adenosyl-homocysteine + Menaquinone 8  (cytosol_0)
   Genes: unknown gene

154. S-Adenosyl-L-methionine:calmodulin-L-lysine N6-methyltransferase, EC 2.1.1.60
   S-Adenosyl-L-methionine + Calmodulin L-lysine <=> S-Adenosyl-homocysteine + H+ + Calmodulin N6-methyl-L-lysine  (cytosol_0)
   Genes: fig|57706.84.peg.4684

155. S Adenosyl L methionine unsaturated phospholipid methyltransferase methenylating, EC 2.1.1.16
   S-Adenosyl-L-methionine + Phospholipid olefinic fatty acid <=> S-Adenosyl-homocysteine + H+ + Phospholipid methylene fatty acid  (cytosol_0)
   Genes: fig|57706.84.peg.1383

156. S adenosyl L methionine E prop 1 ene 1 2 3 tricarboxylate 2 O methyltransferase, EC 2.1.1.144
   S-Adenosyl-L-methionine + trans-Aconitate <=> S-Adenosyl-homocysteine + (E)-3-(Methoxycarbonyl)pent-2-enedioate  (cytosol_0)
   Genes: fig|57706.84.peg.3803

157. NADH dehydrogenase (menaquinone-8 & 0 protons), EC 1.6.5.3
   NADH + H+ + Menaquinone 8 => NAD + Menaquinol 8  (cytosol_0)
   Genes: fig|57706.84.peg.3287 or fig|57706.84.peg.1039

158. Malate dehydrogenase (menaquinone 8 as acceptor), EC 1.1.99.16
   L-Malate + Menaquinone 8 => Oxaloacetate + Menaquinol 8  (cytosol_0)
   Genes: fig|57706.84.peg.4671

159. threo-3-hydroxy-L-aspartate ammonia-lyase, EC 4.3.1.16
   L-threo-3-Hydroxyaspartate <=> NH3 + Oxaloacetate  (cytosol_0)
   Genes: fig|57706.84.peg.2811

160. citrate oxaloacetate lyase forming acetate from the pro S carboxymethyl group of citrate, EC 4.1.3.6
   Citrate <=> Acetate + Oxaloacetate  (cytosol_0)
   Genes: fig|57706.84.peg.2690 or fig|57706.84.peg.2689 or fig|57706.84.peg.2691

161. 4-Methylumbelliferyl-acetate acylhydrolase, EC 3.1.1.56
   H2O + 4-Methylumbelliferyl acetate <=> Acetate + H+ + Hymecromone  (cytosol_0)
   Genes: fig|57706.84.peg.2530

162. L-Lactate dehydrogenase (menaquinone), EC 1.1.2.3
   L-Lactate + Menaquinone 8 => Pyruvate + Menaquinol 8  (cytosol_0)
   Genes: fig|57706.84.peg.1149

163. pyruvate ferredoxin oxidoreductase, EC 1.2.7.1
   CO2 + Acetyl-CoA + H+ + Reducedferredoxin <=> CoA + Pyruvate + Oxidizedferredoxin  (cytosol_0)
   Genes: fig|57706.84.peg.3634

164. 2-Acetolactate pyruvate-lyase (carboxylating), EC 2.2.1.6
   TPP + ALCTT <=> Pyruvate + 2-Hydroxyethyl-ThPP  (cytosol_0)
   Genes: (fig|57706.84.peg.1324 or fig|57706.84.peg.1244 or fig|57706.84.peg.2106) and (fig|57706.84.peg.1245 or fig|57706.84.peg.2105 or fig|57706.84.peg.1323)

165. (S)-2-Aceto-2-hydroxybutanoate pyruvate-lyase (carboxylating), EC 2.2.1.6
   2-Oxobutyrate + 2-Hydroxyethyl-ThPP <=> TPP + 2-Aceto-2-hydroxybutanoate  (cytosol_0)
   Genes: (fig|57706.84.peg.1324 or fig|57706.84.peg.2106 or fig|57706.84.peg.1244) and (fig|57706.84.peg.1245 or fig|57706.84.peg.2105 or fig|57706.84.peg.1323)

166. Ferredoxin:NADP+ oxidoreductase, EC 1.18.1.2
   NADP + H+ + Reducedferredoxin <=> NADPH + Oxidizedferredoxin  (cytosol_0)
   Genes: fig|57706.84.peg.1483

167. Phosphatidylglycerol synthase (n-C18:0), EC 2.7.8.5
   Glycerol-3-phosphate + CDP-1,2-dioctadecanoylglycerol <=> CMP + Phosphatidylglycerophosphate dioctadecanoyl  (cytosol_0)
   Genes: fig|57706.84.peg.4340

168. phosphatidylglycerol phosphate phosphatase (n-C18:0), EC 3.1.3.27
   H2O + Phosphatidylglycerophosphate dioctadecanoyl => Phosphate + H+ + Phosphatidylglycerol dioctadecanoyl  (cytosol_0)
   Genes: fig|57706.84.peg.2462 or fig|57706.84.peg.3562

169. stearoyl-cardiolipin synthase
   2 Phosphatidylglycerol dioctadecanoyl => Stearoylcardiolipin (B. subtilis) + Glycerol  (cytosol_0)
   Genes: unknown gene

170. Lysophospholipase L2 (2-acylglycerophosphotidate, n-C16:0), EC 3.1.1.5
   H2O + 2-hexadecanoyl-sn-glycerol 3-phosphate <=> 2 H+ + Glycerol-3-phosphate + Palmitate  (cytosol_0)
   Genes: fig|57706.84.peg.1376

171. glycerol-3-phosphate acyltransferase (C14:0), EC 2.3.1.15
   Glycerol-3-phosphate + Myristoyl-ACP => ACP + 1-tetradecanoyl-sn-glycerol 3-phosphate  (cytosol_0)
   Genes: fig|57706.84.peg.1613

172. glycerol-3-phosphate acyltransferase (C18:1), EC 2.3.1.15
   2 H+ + Glycerol-3-phosphate + Octadecenoyl-ACP => ACP + 1-octadec-11-enoyl-sn-glycerol 3-phosphate  (cytosol_0)
   Genes: fig|57706.84.peg.1613

173. Phosphatidylglycerol synthase (n-C14:1), EC 2.7.8.5
   Glycerol-3-phosphate + CDP-1,2-ditetradec-7-enoylglycerol <=> CMP + Phosphatidylglycerophosphate ditetradec-7-enoyl  (cytosol_0)
   Genes: fig|57706.84.peg.4340

174. phosphatidylglycerol phosphate phosphatase (n-C14:1), EC 3.1.3.27
   H2O + Phosphatidylglycerophosphate ditetradec-7-enoyl => Phosphate + H+ + Phosphatidylglycerol ditetradec-7-enoyl  (cytosol_0)
   Genes: fig|57706.84.peg.2462 or fig|57706.84.peg.3562

175. Lysophospholipase L2 (2-acylglycerophosphotidate, n-C14:0), EC 3.1.1.5
   H2O + 2-tetradecanoyl-sn-glycerol 3-phosphate <=> 2 H+ + Glycerol-3-phosphate + Myristic acid  (cytosol_0)
   Genes: fig|57706.84.peg.1376

176. glycerol-3-phosphate acyltransferase (C14:1), EC 2.3.1.15
   2 H+ + Glycerol-3-phosphate + Tetradecenoyl-ACP => ACP + 1-tetradec-7-enoyl-sn-glycerol 3-phosphate  (cytosol_0)
   Genes: fig|57706.84.peg.1613

177. Lysophospholipase L1 (2-acylglycerophosphotidate, n-C14:1) (periplasm), EC 3.1.1.5
   H2O + 1-tetradec-7-enoyl-sn-glycerol 3-phosphate => 2 H+ + Glycerol-3-phosphate + tetradecenoate  (cytosol_0)
   Genes: fig|57706.84.peg.1376

178. glycerol 3 phosphate acyl coa acyltransferase 16 0, EC 2.3.1.15
   H+ + Glycerol-3-phosphate + Palmitoyl-CoA => CoA + 1-hexadecanoyl-sn-glycerol 3-phosphate  (cytosol_0)
   Genes: fig|57706.84.peg.1613

179. Phosphatidylglycerol synthase (n-C14:0), EC 2.7.8.5
   Glycerol-3-phosphate + CDP-1,2-ditetradecanoylglycerol <=> CMP + Phosphatidylglycerophosphate ditetradecanoyl  (cytosol_0)
   Genes: fig|57706.84.peg.4340

180. phosphatidylglycerol phosphate phosphatase (n-C14:0), EC 3.1.3.27
   H2O + Phosphatidylglycerophosphate ditetradecanoyl => Phosphate + H+ + Phosphatidylglycerol ditetradecanoyl  (cytosol_0)
   Genes: fig|57706.84.peg.2462 or fig|57706.84.peg.3562

181. glycerol-3-phosphate acyltransferase (C16:1), EC 2.3.1.15
   2 H+ + Glycerol-3-phosphate + Hexadecenoyl-ACP => ACP + 1-hexadec-9-enoyl-sn-glycerol 3-phosphate  (cytosol_0)
   Genes: fig|57706.84.peg.1613

182. Lysophospholipase L1 (2-acylglycerophosphotidate, n-C16:1) (periplasm), EC 3.1.1.5
   H2O + 1-hexadec-9-enoyl-sn-glycerol 3-phosphate <=> 2 H+ + Glycerol-3-phosphate + hexadecenoate  (cytosol_0)
   Genes: fig|57706.84.peg.1376

183. glycerol-3-phosphate acyltransferase (C16:0), EC 2.3.1.15
   2 H+ + Glycerol-3-phosphate + Palmitoyl-ACP => ACP + 1-hexadecanoyl-sn-glycerol 3-phosphate  (cytosol_0)
   Genes: fig|57706.84.peg.1613

184. isotetradecanoyl-CDPdiacylglycerol:sn-glycerol-3-phosphate 3-phosphatidyltransferase, EC 2.7.8.5
   Glycerol-3-phosphate + CDP-1,2-diisotetradecanoylglycerol <=> CMP + Diisotetradecanoylphosphatidylglycerophosphate  (cytosol_0)
   Genes: fig|57706.84.peg.4340

185. isotetradecanoyl-Phosphatidylglycerophosphate phosphohydrolase, EC 3.1.3.27
   H2O + Diisotetradecanoylphosphatidylglycerophosphate => Phosphate + H+ + Diisotetradecanoylphosphatidylglycerol  (cytosol_0)
   Genes: fig|57706.84.peg.2462 or fig|57706.84.peg.3562

186. Phosphatidylglycerol synthase (n-C12:0), EC 2.7.8.5
   Glycerol-3-phosphate + CDP-1,2-didodecanoylglycerol <=> CMP + Phosphatidylglycerophosphate didodecanoyl  (cytosol_0)
   Genes: fig|57706.84.peg.4340

187. phosphatidylglycerol phosphate phosphatase (n-C14:0), EC 3.1.3.27
   H2O + Phosphatidylglycerophosphate didodecanoyl => Phosphate + H+ + Phosphatidylglycerol didodecanoyl  (cytosol_0)
   Genes: fig|57706.84.peg.2462 or fig|57706.84.peg.3562

188. Phosphatidylglycerol synthase (n-C16:1), EC 2.7.8.5
   Glycerol-3-phosphate + CDP-1,2-dihexadec-9-enoylglycerol <=> CMP + Phosphatidylglycerophosphate dihexadec-9-enoyl  (cytosol_0)
   Genes: fig|57706.84.peg.4340

189. phosphatidylglycerol phosphate phosphatase (n-C16:1), EC 3.1.3.27
   H2O + Phosphatidylglycerophosphate dihexadec-9-enoyl => Phosphate + H+ + Phosphatidylglycerol dihexadec-9-enoyl  (cytosol_0)
   Genes: fig|57706.84.peg.2462 or fig|57706.84.peg.3562

190. Lysophospholipase L1 (2-acylglycerophosphoethanolamine, n-C16:1) (periplasm), EC 3.1.1.5
   H2O + 1-Acyl-sn-glycero-3-phosphoethanolamine hexadec-9-enoyl <=> H+ + Glycerophosphoethanolamine + hexadecenoate  (cytosol_0)
   Genes: fig|57706.84.peg.1376

191. Lysophospholipase L2 (2-acylglycerophosphoethanolamine, n-C12:0), EC 3.1.1.5
   H2O + 2-Acyl-sn-glycero-3-phosphoethanolamine dodecanoyl <=> H+ + Glycerophosphoethanolamine + ddca  (cytosol_0)
   Genes: fig|57706.84.peg.1376

192. Lysophospholipase L1 (2-acylglycerophosphoethanolamine, n-C18:1) (periplasm), EC 3.1.1.5
   H2O + L-2-Lysophosphatidylethanolamine <=> H+ + Glycerophosphoethanolamine + octadecenoate  (cytosol_0)
   Genes: fig|57706.84.peg.1376

193. Lysophospholipase L2 (2-acylglycerophosphoethanolamine, n-C16:0), EC 3.1.1.5
   H2O + 2-Acyl-sn-glycero-3-phosphoethanolamine (n-C16:0) <=> H+ + Palmitate + Glycerophosphoethanolamine  (cytosol_0)
   Genes: fig|57706.84.peg.1376

194. Lysophospholipase L1 (2-acylglycerophosphoglycerol, n-C16:0) (periplasm), EC 3.1.1.5
   H2O + 1-Acyl-sn-glycero-3-phosphoglycerol hexadecanoyl <=> H+ + Palmitate + Glycerophosphoglycerol  (cytosol_0)
   Genes: fig|57706.84.peg.1376

195. Lysophospholipase L2 (2-acylglycerophosphoglycerol, n-C16:0), EC 3.1.1.5
   H2O + 2-Acyl-sn-glycero-3-phosphoglycerol hexadecanoyl <=> H+ + Palmitate + Glycerophosphoglycerol  (cytosol_0)
   Genes: fig|57706.84.peg.1376

196. Lysophospholipase L1 (2-acylglycerophosphoethanolamine, n-C16:0) (periplasm), EC 3.1.1.5
   H2O + 1-Acyl-sn-glycero-3-phosphoethanolamine hexadecanoyl <=> H+ + Palmitate + Glycerophosphoethanolamine  (cytosol_0)
   Genes: fig|57706.84.peg.1376

197. Lysophospholipase L2 (2-acylglycerophosphoethanolamine, n-C18:1), EC 3.1.1.5
   H2O + 2-Acyl-sn-glycero-3-phosphoethanolamine octadec-11-enoyl <=> H+ + Glycerophosphoethanolamine + octadecenoate  (cytosol_0)
   Genes: fig|57706.84.peg.1376

198. Lysophospholipase L2 (2-acylglycerophosphoethanolamine, n-C14:0), EC 3.1.1.5
   H2O + 2-Acyl-sn-glycero-3-phosphoethanolamine tetradecanoyl <=> H+ + Glycerophosphoethanolamine + Myristic acid  (cytosol_0)
   Genes: fig|57706.84.peg.1376

199. Lysophospholipase L2 (2-acylglycerophosphoethanolamine, n-C18:0), EC 3.1.1.5
   H2O + 2-Acyl-sn-glycero-3-phosphoethanolamine (n-C18:0) <=> H+ + Glycerophosphoethanolamine + ocdca  (cytosol_0)
   Genes: fig|57706.84.peg.1376

200. Lysophospholipase L1 (2-acylglycerophosphoethanolamine, n-C14:0) (periplasm), EC 3.1.1.5
   H2O + 1-Acyl-sn-glycero-3-phosphoethanolamine tetradecanoyl <=> H+ + Glycerophosphoethanolamine + Myristic acid  (cytosol_0)
   Genes: fig|57706.84.peg.1376

201. Lysophospholipase L1 (2-acylglycerophosphoethanolamine, n-C12:0) (periplasm), EC 3.1.1.5
   H2O + 1-Acyl-sn-glycero-3-phosphoethanolamine dodecanoyl <=> H+ + Glycerophosphoethanolamine + ddca  (cytosol_0)
   Genes: fig|57706.84.peg.1376

202. Lysophospholipase L1 (2-acylglycerophosphoethanolamine, n-C14:1) (periplasm), EC 3.1.1.5
   H2O + 1-Acyl-sn-glycero-3-phosphoethanolamine tetradec-7-enoyl <=> H+ + Glycerophosphoethanolamine + tetradecenoate  (cytosol_0)
   Genes: fig|57706.84.peg.1376

203. Lysophospholipase L2 (2-acylglycerophosphoethanolamine, n-C16:1), EC 3.1.1.5
   H2O + 2-Acyl-sn-glycero-3-phosphoethanolamine hexadec-9-enoyl <=> H+ + Glycerophosphoethanolamine + hexadecenoate  (cytosol_0)
   Genes: fig|57706.84.peg.1376

204. Lysophospholipase L1 (2-acylglycerophosphoglycerol, n-C16:1) (periplasm), EC 3.1.1.5
   H2O + 1-Acyl-sn-glycero-3-phosphoglycerol hexadec-9-enoyl <=> H+ + Glycerophosphoglycerol + hexadecenoate  (cytosol_0)
   Genes: fig|57706.84.peg.1376

205. Glycerophosphodiester phosphodiesterase (Glycerophosphoglycerol), EC 3.1.4.46
   H2O + Glycerophosphoglycerol => H+ + Glycerol-3-phosphate + Glycerol  (cytosol_0)
   Genes: fig|57706.84.peg.960

206. Lysophospholipase L2 (2-acylglycerophosphoglycerol, n-C12:0), EC 3.1.1.5
   H2O + 2-Acyl-sn-glycero-3-phosphoglycerol dodecanoyl <=> H+ + ddca + Glycerophosphoglycerol  (cytosol_0)
   Genes: fig|57706.84.peg.1376

207. Lysophospholipase L1 (2-acylglycerophosphoglycerol, n-C12:0) (periplasm), EC 3.1.1.5
   H2O + 1-Acyl-sn-glycero-3-phosphoglycerol dodecanoyl <=> H+ + ddca + Glycerophosphoglycerol  (cytosol_0)
   Genes: fig|57706.84.peg.1376

208. Lysophospholipase L1 (2-acylglycerophosphoglycerol, n-C18:0) (periplasm), EC 3.1.1.5
   H2O + 1-Acyl-sn-glycero-3-phosphoglycerol octadecanoyl <=> H+ + ocdca + Glycerophosphoglycerol  (cytosol_0)
   Genes: fig|57706.84.peg.1376

209. Lysophospholipase L2 (2-acylglycerophosphoglycerol, n-C18:0), EC 3.1.1.5
   H2O + 2-Acyl-sn-glycero-3-phosphoglycerol octadecanoyl <=> H+ + ocdca + Glycerophosphoglycerol  (cytosol_0)
   Genes: fig|57706.84.peg.1376

210. Phospholipase A1 (phosphatidate, n-C18:0) (periplasm), EC 3.1.1.32
   2-octadecanoyl-sn-glycerol 3-phosphate + H+ + ocdca => H2O + 1,2-dioctadecanoyl-sn-glycerol 3-phosphate  (cytosol_0)
   Genes: unknown gene

211. CDP-diacylglycerol synthetase (n-C18:0), EC 2.7.7.41
   CTP + 1,2-dioctadecanoyl-sn-glycerol 3-phosphate <=> PPi + H+ + CDP-1,2-dioctadecanoylglycerol  (cytosol_0)
   Genes: fig|57706.84.peg.3644 or fig|57706.84.peg.2204

212. Phosphatidylserine syntase (n-C18:0), EC 2.7.8.8
   L-Serine + CDP-1,2-dioctadecanoylglycerol => CMP + 2 H+ + phosphatidylserine dioctadecanoyl  (cytosol_0)
   Genes: fig|57706.84.peg.5004

213. Phosphatidylserine decarboxylase (n-C18:0), EC 4.1.1.65
   2 H+ + phosphatidylserine dioctadecanoyl <=> CO2 + phosphatidylethanolamine dioctadecanoyl  (cytosol_0)
   Genes: fig|57706.84.peg.1742

214. CDP-Diacylglycerol pyrophostatase (n-C18:0), EC 3.6.1.26
   H2O + CDP-1,2-dioctadecanoylglycerol => CMP + H+ + 1,2-dioctadecanoyl-sn-glycerol 3-phosphate  (cytosol_0)
   Genes: fig|57706.84.peg.1476

215. diacylglycerol kinase (n-C18:0), EC 2.7.1.107
   ATP + 1,2-Diacyl-sn-glycerol dioctadecanoyl <=> ADP + 1,2-dioctadecanoyl-sn-glycerol 3-phosphate  (cytosol_0)
   Genes: fig|57706.84.peg.1614

216. Lysophospholipase L1 (2-acylglycerophosphoglycerol, n-C14:1) (periplasm), EC 3.1.1.5
   H2O + 1-Acyl-sn-glycero-3-phosphoglycerol tetradec-7-enoyl <=> H+ + Glycerophosphoglycerol + tetradecenoate  (cytosol_0)
   Genes: fig|57706.84.peg.1376

217. Lysophospholipase L2 (2-acylglycerophosphoglycerol, n-C14:0), EC 3.1.1.5
   H2O + 2-Acyl-sn-glycero-3-phosphoglycerol tetradecanoyl <=> H+ + Glycerophosphoglycerol + Myristic acid  (cytosol_0)
   Genes: fig|57706.84.peg.1376

218. Lysophospholipase L2 (2-acylglycerophosphoglycerol, n-C18:1), EC 3.1.1.5
   H2O + 2-Acyl-sn-glycero-3-phosphoglycerol octadec-11-enoyl <=> H+ + Glycerophosphoglycerol + octadecenoate  (cytosol_0)
   Genes: fig|57706.84.peg.1376

219. Lysophospholipase L1 (2-acylglycerophosphoglycerol, n-C14:0) (periplasm), EC 3.1.1.5
   H2O + 1-Acyl-sn-glycero-3-phosphoglycerol tetradecanoyl <=> H+ + Glycerophosphoglycerol + Myristic acid  (cytosol_0)
   Genes: fig|57706.84.peg.1376

220. Lysophospholipase L1 (2-acylglycerophosphoglycerol, n-C18:1) (periplasm), EC 3.1.1.5
   H2O + 1-Acyl-sn-glycero-3-phosphoglycerol octadec-11-enoyl <=> H+ + Glycerophosphoglycerol + octadecenoate  (cytosol_0)
   Genes: fig|57706.84.peg.1376

221. Lysophospholipase L2 (2-acylglycerophosphoglycerol, n-C16:1), EC 3.1.1.5
   H2O + 2-Acyl-sn-glycero-3-phosphoglycerol hexadec-9-enoyl <=> H+ + Glycerophosphoglycerol + hexadecenoate  (cytosol_0)
   Genes: fig|57706.84.peg.1376

222. fatty-acid--CoA ligase (hexadecenoate), peroxisomal
   ATP + CoA + hexadecenoate => PPi + AMP + Hexadecenoyl-CoA  (cytosol_0)
   Genes: fig|57706.84.peg.3341

223. fatty-acid--CoA ligase (octadecenoate)
   ATP + CoA + octadecenoate => PPi + AMP + Octadecenoyl-CoA  (cytosol_0)
   Genes: fig|57706.84.peg.3341

224. DNA replication
   => DNA replication  (cytosol_0)
   Genes: fig|57706.84.peg.4683 and fig|57706.84.peg.1272 and fig|57706.84.peg.1499 and fig|57706.84.peg.2523 and unknown genes and fig|57706.84.peg.1269 and unknown genes and fig|57706.84.peg.1629 and unknown gene and fig|57706.84.peg.1271 and unknown genes and fig|57706.84.peg.2213 and fig|57706.84.peg.2714 and unknown gene and fig|57706.84.peg.3243 and unknown genes and (fig|57706.84.peg.1890 or fig|57706.84.peg.1367) and unknown gene and fig|57706.84.peg.3555

225. ATP:guanidinoethyyl-methyl-phosphate phosphotransferase, EC 2.7.3.7
   ATP + Guanidinoethyl methyl phosphate <=> ADP + H+ + N'-Phosphoguanidinoethyl methyl phosphate  (cytosol_0)
   Genes: fig|57706.84.peg.4908

226. Sulfate adenyltransferase
   H2O + ATP + GTP + Sulfate <=> Phosphate + PPi + GDP + H+ + APS  (cytosol_0)
   Genes: fig|57706.84.peg.303 and fig|57706.84.peg.302

227. AMP sulfite thioredoxin disulfide oxidoreductaseadenosine 5 phosphosulfate forming, EC 1.8.4.10
   APS + trdrd => AMP + H+ + Sulfite + trdox  (cytosol_0)
   Genes: unknown gene and fig|57706.84.peg.315

228. O-Succinylbenzoyl-CoA 1,4-dihydroxy-2-naphthoate-lyase, EC 4.1.3.36
   Succinylbenzoyl-CoA => CoA + 1-4-Dihydroxy-2-naphthoate  (cytosol_0)
   Genes: fig|57706.84.peg.4707

229. ATP:D-ribose-5-phosphate 1-phosphotransferase, EC 2.7.1.18
   ATP + H+ + ribose-5-phosphate <=> ADP + Ribose 1,5-bisphosphate  (cytosol_0)
   Genes: fig|57706.84.peg.3455

230. succinate dehyrdogenase
   FADH2 + Ubiquinone-8 => FAD + H+ + Ubiquinol-8  (cytosol_0)
   Genes: (fig|57706.84.peg.2788 and fig|57706.84.peg.2789) or fig|57706.84.peg.2786 or fig|57706.84.peg.2787

231. rxn03463, EC 2.4.99.8
   CMP-N-acetylneuraminate + GT1a <=> CMP + H+ + GQ1  (cytosol_0)
   Genes: fig|57706.84.peg.2465

232. Lactose galactohydrolase, EC 3.2.1.108, 3.2.1.23
   H2O + LACT <=> D-Glucose + Galactose  (cytosol_0)
   Genes: fig|57706.84.peg.2376 or fig|57706.84.peg.2376

233. D-Glucose-1-phosphate:D-glucose-1-phosphate 6-phosphotransferase, EC 2.7.1.41
   2 H+ + 2 Glucose-1-phosphate <=> D-Glucose + D-glucose-1,6-biphosphate  (cytosol_0)
   Genes: fig|57706.84.peg.1064

234. D glucose aldose ketose isomerase, EC 5.3.1.5
   D-Glucose <=> D-Fructose  (cytosol_0)
   Genes: fig|57706.84.peg.1109 or fig|57706.84.peg.1596

235. ATP:D-fructose 6-phosphotransferase, EC 2.7.1.1, 2.7.1.4
   ATP + D-Fructose <=> ADP + H+ + D-fructose-6-phosphate  (cytosol_0)
   Genes: fig|57706.84.peg.2336

236. ADP:D-fructose-6-phosphate 1-phosphotransferase, EC 2.7.1.146
   ADP + D-fructose-6-phosphate <=> AMP + 2 H+ + D-fructose-1,6-bisphosphate  (cytosol_0)
   Genes: fig|57706.84.peg.1314

237. D-Mannitol-1-phosphate:NAD+ 5-oxidoreductase, EC 1.1.1.17
   NAD + D-mannitol-1-phosphate <=> NADH + H+ + D-fructose-6-phosphate  (cytosol_0)
   Genes: fig|57706.84.peg.1142 or fig|57706.84.peg.1142

238. D mannose 6 phosphate aldose ketose isomerase, EC 5.3.1.8
   D-mannose-6-phosphate <=> D-fructose-6-phosphate  (cytosol_0)
   Genes: fig|57706.84.peg.3885 or fig|57706.84.peg.2054

239. D glucose 6 phosphate aldose ketose isomerase, EC 5.3.1.9
   D-glucose-6-phosphate <=> D-fructose-6-phosphate  (cytosol_0)
   Genes: fig|57706.84.peg.1596

240. beta D fructose 2 6 bisphosphate 2 phosphohydrolase, EC 3.1.3.46
   H2O + D-Fructose 2,6-bisphosphate <=> Phosphate + 2 H+ + D-fructose-6-phosphate  (cytosol_0)
   Genes: fig|57706.84.peg.3255 or fig|57706.84.peg.1507 or fig|57706.84.peg.2534 or fig|57706.84.peg.3257 or fig|57706.84.peg.3258

241. Amylomaltase (maltohexaose), EC 2.4.1.25
   Maltose + Maltohexaose <=> D-Glucose + Maltoheptaose  (cytosol_0)
   Genes: fig|57706.84.peg.933

242. Maltodextrin phosphorylase (maltoheptaose)
   Phosphate + Maltoheptaose <=> Glucose-1-phosphate + Maltohexaose  (cytosol_0)
   Genes: fig|57706.84.peg.934

243. Maltodextrin phosphorylase (maltopentaose)
   Phosphate + Maltopentaose <=> Glucose-1-phosphate + Maltotetraose  (cytosol_0)
   Genes: fig|57706.84.peg.934

244. 1 4 alpha glucan branching enzyme
   Phosphate + Glycogen <=> Glucose-1-phosphate + glycogen(n-1)  (cytosol_0)
   Genes: fig|57706.84.peg.934 or (fig|57706.84.peg.941 or fig|57706.84.peg.2916)

245. Maltodextrin phosphorylase (maltohexaose)
   Phosphate + Maltohexaose <=> Glucose-1-phosphate + Maltopentaose  (cytosol_0)
   Genes: fig|57706.84.peg.934

246. glycogen synthase (ADPGlc), EC 2.4.1.21
   ADPglucose + glycogen(n-1) <=> ADP + Glycogen  (cytosol_0)
   Genes: fig|57706.84.peg.942

247. Gal beta1 3GalNAc beta1 4Gal beta1 4Glc beta1 1Cer galactohydrolase, EC 3.2.1.23
   H2O + GA1 <=> Galactose + GA2  (cytosol_0)
   Genes: fig|57706.84.peg.2376

248. ATP:nucleoside-phosphate phosphotransferase, EC 2.7.4.4
   ATP + Nucleoside phosphate <=> ADP + NDP  (cytosol_0)
   Genes: fig|57706.84.peg.1190

249. Methyltransferase, EC 2.1.1.-
   S-Adenosyl-L-methionine + Tetrahydropteroyltri-L-glutamate => S-Adenosyl-homocysteine + H+ + 5-Methyltetrahydropteroyltri-L-glutamate  (cytosol_0)
   Genes: fig|57706.84.peg.1379

250. diacylglycerol kinase (n-C14:1), EC 2.7.1.107
   ATP + 1,2-Diacyl-sn-glycerol ditetradec-7-enoyl <=> ADP + 1,2-ditetradec-7-enoyl-sn-glycerol 3-phosphate  (cytosol_0)
   Genes: fig|57706.84.peg.1614

251. CDP-diacylglycerol synthetase (n-C14:1), EC 2.7.7.41
   CTP + 1,2-ditetradec-7-enoyl-sn-glycerol 3-phosphate <=> PPi + H+ + CDP-1,2-ditetradec-7-enoylglycerol  (cytosol_0)
   Genes: fig|57706.84.peg.3644 or fig|57706.84.peg.2204

252. CDP-Diacylglycerol pyrophostatase (n-C14:1), EC 3.6.1.26
   H2O + CDP-1,2-ditetradec-7-enoylglycerol => CMP + H+ + 1,2-ditetradec-7-enoyl-sn-glycerol 3-phosphate  (cytosol_0)
   Genes: fig|57706.84.peg.1476

253. Phosphatidylserine syntase (n-C14:1), EC 2.7.8.8
   L-Serine + CDP-1,2-ditetradec-7-enoylglycerol => CMP + 2 H+ + phosphatidylserine ditetradec-7-enoyl  (cytosol_0)
   Genes: fig|57706.84.peg.5004

254. Phosphatidylserine decarboxylase (n-C14:1), EC 4.1.1.65
   2 H+ + phosphatidylserine ditetradec-7-enoyl <=> CO2 + phosphatidylethanolamine ditetradec-7-enoyl  (cytosol_0)
   Genes: fig|57706.84.peg.1742

255. Formate:dihydrofolate ligase (ADP-forming), EC 6.3.4.17
   ATP + Formate + Dihydrofolate <=> ADP + Phosphate + 10-Formyldihydrofolate  (cytosol_0)
   Genes: fig|57706.84.peg.2490

256. O3 acetyl L serine thiosulfate 2 amino 2 carboxyethyltransferase reducing L cysteine forming, EC 2.5.1.47, 2.5.1.49
   H2S2O3 + O-Acetyl-L-serine + trdrd => Acetate + H+ + Sulfite + L-Cysteine + trdox  (cytosol_0)
   Genes: fig|57706.84.peg.4835

257. Spermidine acetyltransferase (N8), EC 2.3.1.57
   Acetyl-CoA + Spermidine => CoA + H+ + N8-Acetylspermidine  (cytosol_0)
   Genes: fig|57706.84.peg.3843

258. rxn03185, EC 2.4.99.8
   CMP-N-acetylneuraminate + GD1a <=> CMP + H+ + GT1b  (cytosol_0)
   Genes: fig|57706.84.peg.2465

259. rxn02687, EC 1.1.1.379, 1.2.1.-
   NAD + (R)-Mandelate <=> NADH + H+ + Benzoylformate  (cytosol_0)
   Genes: fig|57706.84.peg.946

260. ATP sedoheptulose 1 phosphotransferase, EC 2.7.1.3
   ATP + Volemulose <=> ADP + Sedoheptulose 1-phosphate  (cytosol_0)
   Genes: fig|57706.84.peg.1532

261. reduced riboflavin NAD plus oxidoreductase, EC 1.5.1.30, 1.5.1.41
   NADH + 2 H+ + Riboflavin <=> NAD + Reduced riboflavin  (cytosol_0)
   Genes: fig|57706.84.peg.2589

262. NAD kinase (dTTP), EC 2.7.1.23
   NAD + TTP <=> NADP + H+ + dTDP  (cytosol_0)
   Genes: fig|57706.84.peg.5029

263. methionyl aminopeptidase
   H2O + gly-pro-L => Glycine + L-Proline  (cytosol_0)
   Genes: fig|57706.84.peg.2197 or fig|57706.84.peg.1877 or fig|57706.84.peg.4810 or fig|57706.84.peg.3003 or (fig|57706.84.peg.2909 or fig|57706.84.peg.4896 or fig|57706.84.peg.713) or fig|57706.84.peg.4936 or (fig|57706.84.peg.2909 or fig|57706.84.peg.4896 or fig|57706.84.peg.713)